Organism: Alkalibaculum sporogenes. Proteins placed by automatic annotation (unreviewed entries).

Sub-pathway: L-histidine from 5-phospho-alpha-D-ribose 1-diphosphate
Step 1 of 9: ATP phosphoribosyltransferase (EC 2.4.2.17). Genes: hisG (GC105_06120, A0A6A7K789)
  1-(5-phospho-beta-D-ribosyl)-ATP + diphosphate = 5-phospho-alpha-D-ribose 1-diphosphate + ATP [RHEA:18473]
Step 3 of 9: phosphoribosyl-AMP cyclohydrolase (EC 3.5.4.19); phosphoribosyl-ATP diphosphatase (EC 3.6.1.31). Genes: hisI (GC105_06090, A0A6A7K8E1)
  1-(5-phospho-beta-D-ribosyl)-5'-AMP + H2O = 1-(5-phospho-beta-D-ribosyl)-5-[(5-phospho-beta-D-ribosylamino)methylideneamino]imidazole-4-carboxamide [RHEA:20049]
  1-(5-phospho-beta-D-ribosyl)-ATP + H2O = 1-(5-phospho-beta-D-ribosyl)-5'-AMP + diphosphate + H(+) [RHEA:22828]
Step 4 of 9: 1-(5-phosphoribosyl)-5-[(5-phosphoribosylamino)methylideneamino]imidazole-4-carboxamide isomerase (EC 5.3.1.16). Genes: hisA (GC105_06100, A0A6A7K7I2)
  1-(5-phospho-beta-D-ribosyl)-5-[(5-phospho-beta-D-ribosylamino)methylideneamino]imidazole-4-carboxamide = 5-[(5-phospho-1-deoxy-D-ribulos-1-ylimino)methylamino]-1-(5-phospho-beta-D-ribosyl)imidazole-4-carboxamide [RHEA:15469]
Step 5 of 9: imidazole glycerol-phosphate synthase (EC 4.3.2.10). Genes: hisF (GC105_06095, A0A6A7K7E1)
  5-[(5-phospho-1-deoxy-D-ribulos-1-ylimino)methylamino]-1-(5-phospho-beta-D-ribosyl)imidazole-4-carboxamide + L-glutamine = D-erythro-1-(imidazol-4-yl)glycerol 3-phosphate + 5-amino-1-(5-phospho-beta-D-ribosyl)imidazole-4-carboxamide + L-glutamate + H(+) [RHEA:24793]
Step 5 of 9: imidazole glycerol-phosphate synthase (EC 4.3.2.10); glutaminase (EC 3.5.1.2). Genes: hisH (GC105_06105, A0A6A7K7I4)
  5-[(5-phospho-1-deoxy-D-ribulos-1-ylimino)methylamino]-1-(5-phospho-beta-D-ribosyl)imidazole-4-carboxamide + L-glutamine = D-erythro-1-(imidazol-4-yl)glycerol 3-phosphate + 5-amino-1-(5-phospho-beta-D-ribosyl)imidazole-4-carboxamide + L-glutamate + H(+) [RHEA:24793]
  L-glutamine + H2O = L-glutamate + NH4(+) [RHEA:15889]
Step 6 of 9: imidazoleglycerol-phosphate dehydratase (EC 4.2.1.19). Genes: hisB (GC105_06110, A0A6A7K817)
  D-erythro-1-(imidazol-4-yl)glycerol 3-phosphate = 3-(imidazol-4-yl)-2-oxopropyl phosphate + H2O [RHEA:11040]
Step 7 of 9: histidinol-phosphate transaminase (EC 2.6.1.9). Genes: hisC (GC105_02485, A0A6A7K5P0)
  L-histidinol phosphate + 2-oxoglutarate = 3-(imidazol-4-yl)-2-oxopropyl phosphate + L-glutamate [RHEA:23744]
Step 8 of 9: histidinol-phosphatase (EC 3.1.3.15). Genes: GC105_02295 (A0A6A7K644), GC105_15905 (A0A6A7KD30)
  L-histidinol phosphate + H2O = L-histidinol + phosphate [RHEA:14465]
Step 9 of 9: histidinol dehydrogenase (EC 1.1.1.23). Genes: hisD (GC105_06115, A0A6A7K795)
  L-histidinol + 2 NAD(+) + H2O = L-histidine + 2 NADH + 3 H(+) [RHEA:20641]

Not placed at a step:
Other members. Genes: hisZ (GC105_06125, A0A6A7K7D0)

Pathway: L-histidine biosynthesis (amino-acid biosynthesis) in Alkalibaculum sporogenes.
